Organism: Bacillus subtilis 168
Source: BsubCyc 2.6
This pathway was predicted computationally in this organism.

Steps:
1. AMP + H2O => adenosine + phosphate (EC 3.1.3.5)
   enzyme: exported 2',3'-cyclic-nucleotide 2'-phosphodiesterase, 2' (or 3') nucleotidase and 5' nucleotidase, encoded by yfkN (BSU07840)
2. H+ + H2O + adenosine => ammonium + inosine (EC 3.5.4.4)
   no enzyme is linked to this step in the database
3. inosine + phosphate => α-D-ribose-1-phosphate + hypoxanthine (EC 2.4.2.1)
   no enzyme is linked to this step in the database
4. hypoxanthine + NAD+ + H2O => xanthine + NADH + H+ (EC 1.17.1.4)
   enzyme: xanthine dehydrogenase, encoded by pucE (BSU32470) + pucD (BSU32480) + pucC (BSU32490)
5. xanthine + NAD+ + H2O => urate + NADH + H+ (EC 1.17.1.4)
   enzyme: xanthine dehydrogenase, encoded by pucE (BSU32470) + pucD (BSU32480) + pucC (BSU32490)

Genes (7): yfkN, pucE, pucD, pucC, deoD, pupG, yqfW

This is the pathway adenosine nucleotides degradation II

Identifier: SALVADEHYPOX-PWY
Synonyms: purine ribonucleotide/ribonucleoside metabolism
Pathway class: Adenosine Nucleotide Degradation
Part of: purine nucleotides degradation II (aerobic)
Evidence: computational
